AMP biosynthesis via de novo pathway in Micromonospora carbonacea

Class: Purine metabolism. Proteins placed by automatic annotation (unreviewed entries).

Sub-pathway: AMP from IMP
Step 1 of 2: adenylosuccinate synthase (EC 6.3.4.4). Genes: purA (GA0070563_107252, A0A1C4Z4K9), purA (GA0070563_107261, A0A1C4Z4V4)
  IMP + L-aspartate + GTP = N(6)-(1,2-dicarboxyethyl)-AMP + GDP + phosphate + 2 H(+) [RHEA:15753]
Step 2 of 2: adenylosuccinate lyase (EC 4.3.2.2). Genes: GA0070563_107240 (A0A1C4Z4C6)
  (2S)-2-[5-amino-1-(5-phospho-beta-D-ribosyl)imidazole-4-carboxamido]succinate = 5-amino-1-(5-phospho-beta-D-ribosyl)imidazole-4-carboxamide + fumarate [RHEA:23920]
  N(6)-(1,2-dicarboxyethyl)-AMP = fumarate + AMP [RHEA:16853]
